Protein homeostasis > proteolysis > metallopeptidase activities > aminopeptidase activities
Hordeum vulgare, MapMan bin assignment (PLAZA 5.0)

Identifier: 19.4.5.6
Parent bin: Protein homeostasis > proteolysis > metallopeptidase activities
Child terms with annotated genes: Protein homeostasis > proteolysis > metallopeptidase activities > aminopeptidase activities > M24-class methionyl aminopeptidase (MAP1) (5); Protein homeostasis > proteolysis > metallopeptidase activities > aminopeptidase activities > M24-class methionyl aminopeptidase (MAP2) (1); Protein homeostasis > proteolysis > metallopeptidase activities > aminopeptidase activities > M17-class leucyl aminopeptidase (LAP) (2); Protein homeostasis > proteolysis > metallopeptidase activities > aminopeptidase activities > M18-class aspartyl aminopeptidase (DAP) (2); Protein homeostasis > proteolysis > metallopeptidase activities > aminopeptidase activities > M1-class neutral/aromatic-hydroxyl amino acid aminopeptidase (5); Protein homeostasis > proteolysis > metallopeptidase activities > aminopeptidase activities > M20-class IAA-amino acid hydrolase (9)

Protein homeostasis > proteolysis > metallopeptidase activities > aminopeptidase activities > M24-class methionyl aminopeptidase (MAP1) (5):
- Horvu_MOREX_6H01G321600
- Horvu_MOREX_6H01G492300
- Horvu_MOREX_2H01G314700
- Horvu_MOREX_2H01G612600
- Horvu_MOREX_1H01G301200

Protein homeostasis > proteolysis > metallopeptidase activities > aminopeptidase activities > M24-class methionyl aminopeptidase (MAP2) (1):
Horvu_MOREX_7H01G341400

Protein homeostasis > proteolysis > metallopeptidase activities > aminopeptidase activities > M17-class leucyl aminopeptidase (LAP) (2):
Horvu_MOREX_6H01G537000, Horvu_MOREX_1H01G146500

Protein homeostasis > proteolysis > metallopeptidase activities > aminopeptidase activities > M18-class aspartyl aminopeptidase (DAP) (2):
- Horvu_MOREX_3H01G695100
- Horvu_MOREX_5H01G352200

Protein homeostasis > proteolysis > metallopeptidase activities > aminopeptidase activities > M1-class neutral/aromatic-hydroxyl amino acid aminopeptidase (5):
- Horvu_MOREX_5H01G324500
- Horvu_MOREX_4H01G019900
- Horvu_MOREX_7H01G102600
- Horvu_MOREX_5H01G669700
- Horvu_MOREX_6H01G257900

Protein homeostasis > proteolysis > metallopeptidase activities > aminopeptidase activities > M20-class IAA-amino acid hydrolase (9):
- Horvu_MOREX_2H01G079900
- Horvu_MOREX_5H01G169100
- Horvu_MOREX_2H01G545500
- Horvu_MOREX_3H01G395200
- Horvu_MOREX_5H01G305600
- Horvu_MOREX_5H01G702300
- Horvu_MOREX_2H01G545600
- Horvu_MOREX_3H01G290000
- Horvu_MOREX_7H01G599300
